Glycine, serine, alanine, and threonine metabolism in Oceanibaculum indicum P24
Subsystem of EMBL GEMs Oceanibaculum indicum P24, a genome-scale metabolic model of Oceanibaculum indicum P24. It holds 3 reactions and 4 genes.
The model file names no subsystems; reactions are grouped by the subsystem or pathway that their identifiers have in BiGG, VMH, KEGG or MetaCyc, so a group may be only a fragment of its pathway.

1. HSDx, EC 1.1.1.3
   L-Homoserine + NAD+ <=> L-Aspartate 4-semialdehyde + H+ + NADH  (cytosol)
   Genes: WP_008944644.1

2. L-allo-Threonine Aldolase (THRA2i), EC 4.1.2.5
   L-Allo-threonine => Acetaldehyde + Glycine  (cytosol)
   Genes: WP_008942664.1 or WP_008945302.1 or WP_040706661.1

3. Threonine aldolase (THRAi), EC 4.1.2.5
   L-Threonine => Acetaldehyde + Glycine  (cytosol)
   Genes: WP_008942664.1 or WP_008945302.1 or WP_040706661.1